A KEGG organism pathway
Organism: Actinocatenispora sera (Prokaryotes > Bacteria > Actinomycetota > Actinocatenispora)
Genes are placed on KEGG's reference pathway by orthology. The organism may not use every step.

Reactions:
  Anthranilate => Anthraniloyl-CoA. ATP + Anthranilate + CoA <=> AMP + Diphosphate + Anthraniloyl-CoA (R00982, EC 6.2.1.32). Catalysed by 2-aminobenzoate-CoA ligase: acs_2 (Asera_63130).
  Anthraniloyl-CoA => 2-Amino-5-oxocyclohex-1-enecarbonyl-CoA. Anthraniloyl-CoA + Oxygen + 2 NADH + 2 H+ <=> 2-Amino-5-oxocyclohex-1-enecarbonyl-CoA + H2O + 2 NAD+ (R03998, EC 1.14.13.40). Catalysed by anthraniloyl-CoA monooxygenase: Asera_63120.
  Anthraniloyl-CoA => 2-Amino-5-oxocyclohex-1-enecarbonyl-CoA. Anthraniloyl-CoA + Oxygen + 2 NADPH + 2 H+ <=> 2-Amino-5-oxocyclohex-1-enecarbonyl-CoA + H2O + 2 NADP+ (R03999, EC 1.14.13.40). Catalysed by anthraniloyl-CoA monooxygenase: Asera_63120.
  Links Ferulate and Feruloyl-CoA. Ferulate + CoA + ATP <=> Feruloyl-CoA + Products of ATP breakdown (R05744, EC 6.2.1.34). Catalysed by trans-feruloyl-CoA synthase: Asera_26790.
  Phenol => 4-Hydroxybenzoate. 4-Hydroxybenzoate <=> Phenol + CO2 (R01238, EC 4.1.1.61). Catalysed by flavin prenyltransferase: ubiX (Asera_06610).
  Crotonoyl-CoA => (S)-3-Hydroxybutanoyl-CoA. (S)-3-Hydroxybutanoyl-CoA <=> Crotonoyl-CoA + H2O (R03026, EC 4.2.1.17). Catalysed by enoyl-CoA hydratase: Asera_53360.
  Benzamide => Benzoate. Benzamide + H2O <=> Benzoate + Ammonia (R05590, EC 3.5.1.4). Catalysed by amidase: amiB2 (Asera_01510), amiE_1 (Asera_24040), Asera_27430, Asera_31920.

Compounds on the reference map, across all species:
Catechol; Anthranilate; Phenol; 4-Hydroxybenzoate; Benzoate; 2,3-Dihydroxybenzoate; 3,4-Dihydroxybenzoate; Benzaldehyde; Aniline; p-Benzoquinone; Benzoyl-CoA; Hydroquinone; 4-Aminobenzoate; 3-Hydroxyanthranilate; 4-Hydroxybenzaldehyde; 4-Hydroxy-3-methoxy-benzaldehyde; 4-Nitrophenol; Crotonoyl-CoA; 1,2,3-Trihydroxybenzene; (S)-3-Hydroxybutanoyl-CoA; Gallate; o-Methoxyphenol; (R)-Mandelate; (S)-Mandelate; 2-Aminophenol; alpha-Oxo-benzeneacetic acid; Phloroglucinol; 2-Maleylacetate; 4-Nitrocatechol; Anthraniloyl-CoA; 4-Hydroxyaniline; Hydroxylaminobenzene; Phenolic phosphate; Benzene-1,2,4-triol; 4-Hydroxybenzoyl-CoA; (S)-4-Hydroxymandelate; 4-Nitrophenyl phosphate; 4-Hydroxyphenylglyoxylate; 2-Pyrone-4,6-dicarboxylate; 2-Aminomuconate semialdehyde; (1E)-4-Oxobut-1-ene-1,2,4-tricarboxylate; 4-Carboxy-2-hydroxymuconate semialdehyde; 2-Amino-5-oxocyclohex-1-enecarbonyl-CoA; 3-O-Methylgallate; Benzoyl phosphate; Vanillyl alcohol; 4-Aminobenzenesulfonate; Terephthalate; Parathion; Aminoparathion; Paraoxon; Diethylthiophosphoric acid; Diethylphosphoric acid; Vanillate; 4-Carboxy-4'-sulfoazobenzene; 4-Sulfocatechol; 3-Sulfomuconate; 4-Sulfolactone; Dihydrophloroglucinol; Nitrobenzene; Nitrosobenzene; 2-Hydroxy-1,4-benzoquinone; (R)-Mandelamide; 1,4-Cyclohexanedione; Benzonitrile; Benzamide; Syringic acid; 3-Nitrophenol; 3-Hydroxyaminophenol; Aminohydroquinone; Phenylboronic acid; o-Nitrobenzoate; o-Hydroxylaminobenzoate; Cyclopropanecarboxylate; Cyclopropanecarboxyl-CoA; 3-Hydroxy-5-oxohexanoate; 3-Hydroxy-5-oxohexanoyl-CoA; Thiobenzamide; Thiobenzamide S-oxide; Thiobenzamide S,S-dioxide; 5-Carboxyvanillic acid; 4-Carboxy-2-hydroxy-6-methoxy-6-oxohexa-2,4-dienoate; 5,5'-Dehydrodivanillate; 2,2',3-Trihydroxy-3'-methoxy-5,5'-dicarboxybiphenyl; 4-[2-(5-Carboxy-2-hydroxy-3-methoxyphenyl)-2-oxoethylidene]-2-hydroxy-2-pentenedioate; 4-Aminocatechol

The pathway described above: Aminobenzoate degradation - Actinocatenispora sera
KEGG pathway aser00627
Class: Metabolism > Xenobiotics biodegradation and metabolism

Related pathways:
  Benzoate degradation; Tryptophan metabolism
